Cell cycle organisation > organelle division > plastid division > FtsZ ring placement > MinD-interacting factor (MCD1)
Vanilla planifolia, MapMan bin assignment (PLAZA 5.0)

Identifier: 13.6.1.2.2
Parent bin: Cell cycle organisation > organelle division > plastid division > FtsZ ring placement

Genes assigned to this bin (1):
- HPP92_022548
